Organism: Desulfoplanes formicivorans. Proteins placed by automatic annotation (unreviewed entries).

Other members. Genes: lspA (DPF_0544, A0A194AF71)

Pathway: lipoprotein biosynthesis (signal peptide cleavage) (protein modification) in Desulfoplanes formicivorans.
